Citric acid cycle in Nocardioides massiliensis GD13
Subsystem of AGORA2 Nocardioides massiliensis GD13, a genome-scale metabolic model of Nocardioides massiliensis GD13, version 2.01. It holds 16 reactions and 14 genes.
Reactions are grouped by the subsystem they have in other AGORA2 strains.

1. aconitase (half-reaction A, Citrate hydro-lyase) (ACONTa), EC 4.2.1.3
   Citrate ⇌ cis-Aconitate + Water  (cytoplasm)
   Genes: Nocardioides_massiliensis_GD13.RAST.CDS.381 and unknown gene

2. aconitase (half-reaction B, Isocitrate hydro-lyase) (ACONTb), EC 4.2.1.3
   cis-Aconitate + Water ⇌ Isocitrate  (cytoplasm)
   Genes: unknown gene and Nocardioides_massiliensis_GD13.RAST.CDS.381

3. Oxaloacetate synthase, reversible (OAASr), EC 2.3.3.1, 2.3.3.3, 4.1.3.7
   Citrate + Coenzyme A + proton ⇌ Acetyl-CoA + Water + Oxaloacetate  (cytoplasm)
   Genes: Nocardioides_massiliensis_GD13.RAST.CDS.4351 or Nocardioides_massiliensis_GD13.RAST.CDS.2447

4. Malate Dehydrogenase (MDH), EC 1.1.1.299, 1.1.1.37
   L-malate + Nicotinamide adenine dinucleotide ⇌ proton + Nicotinamide adenine dinucleotide - reduced + Oxaloacetate  (cytoplasm)
   Genes: Nocardioides_massiliensis_GD13.RAST.CDS.1810

5. succinate dehyrdogenase (SUCD4), EC 1.3.99.1
   Flavin adenine dinucleotide reduced + Ubiquinone-8 ⇌ Flavin adenine dinucleotide oxidized + Ubiquinol-8  (cytoplasm)
   Genes: Nocardioides_massiliensis_GD13.RAST.CDS.564 and (Nocardioides_massiliensis_GD13.RAST.CDS.565 or Nocardioides_massiliensis_GD13.RAST.CDS.2609)

6. 3-Carboxy-1-hydroxypropyl-ThPP:lipoamide (3CARLPDH), EC 1.2.4.2
   3-Carboxy-1-hydroxypropyl-ThPP + lipoamide ⇌ S-Succinyldihydrolipoamide + Thiamine diphosphate  (cytoplasm)
   Genes: Nocardioides_massiliensis_GD13.RAST.CDS.2104

7. 2-oxoglutarate dehydrogenase (r0163c), EC 1.2.4.2
   2-Oxoglutarate + proton + Thiamine diphosphate → 3-Carboxy-1-hydroxypropyl-ThPP + Carbon dioxide  (cytoplasm)
   Genes: Nocardioides_massiliensis_GD13.RAST.CDS.2104

8. fumarate reductase (FRD2), EC 1.3.99.1
   Fumarate + Menaquinol 8 → Menaquinone 8 + Succinate  (cytoplasm)
   Genes: Nocardioides_massiliensis_GD13.RAST.CDS.2609 or Nocardioides_massiliensis_GD13.RAST.CDS.565 or (Nocardioides_massiliensis_GD13.RAST.CDS.564 and (Nocardioides_massiliensis_GD13.RAST.CDS.2609 or Nocardioides_massiliensis_GD13.RAST.CDS.565))

9. succinate dehydrogenase (SUCD1), EC 1.3.5.2
   Flavin adenine dinucleotide oxidized + Succinate ⇌ Flavin adenine dinucleotide reduced + Fumarate  (cytoplasm)
   Genes: Nocardioides_massiliensis_GD13.RAST.CDS.564 and (Nocardioides_massiliensis_GD13.RAST.CDS.2609 or Nocardioides_massiliensis_GD13.RAST.CDS.565) and unknown gene

10. fumarate reductase (FRD3), EC 1.3.99.1
   2-Demethylmenaquinol 8 + Fumarate → 2-Demethylmenaquinone 8 + Succinate  (cytoplasm)
   Genes: Nocardioides_massiliensis_GD13.RAST.CDS.2609 or Nocardioides_massiliensis_GD13.RAST.CDS.565 or ((Nocardioides_massiliensis_GD13.RAST.CDS.565 or Nocardioides_massiliensis_GD13.RAST.CDS.2609) and Nocardioides_massiliensis_GD13.RAST.CDS.564)

11. succinate dehydrogenase (irreversible) (SUCDi), EC 1.3.5.2
   Ubiquinone-8 + Succinate → Fumarate + Ubiquinol-8  (cytoplasm)
   Genes: Nocardioides_massiliensis_GD13.RAST.CDS.565 or Nocardioides_massiliensis_GD13.RAST.CDS.2609 or ((Nocardioides_massiliensis_GD13.RAST.CDS.2609 or Nocardioides_massiliensis_GD13.RAST.CDS.565) and Nocardioides_massiliensis_GD13.RAST.CDS.564)

12. fumarate reductase (FRD7), EC 1.3.99.1
   Fumarate + Ubiquinol-8 → Ubiquinone-8 + Succinate  (cytoplasm)

13. succinyl-CoA synthetase (ADP-forming) (SUCOAS), EC 6.2.1.5
   ATP + Coenzyme A + Succinate ⇌ ADP + hydrogenphosphate + Succinyl-CoA  (cytoplasm)
   Genes: Nocardioides_massiliensis_GD13.RAST.CDS.3631 and Nocardioides_massiliensis_GD13.RAST.CDS.3630

14. 2-oxoglutarate synthase (rev) (OOR2r), EC 1.2.7.3
   Carbon dioxide + Reduced ferredoxin + Succinyl-CoA ⇌ 2-Oxoglutarate + Coenzyme A + Oxidized ferredoxin + proton  (cytoplasm)
   Genes: Nocardioides_massiliensis_GD13.RAST.CDS.3737 or Nocardioides_massiliensis_GD13.RAST.CDS.3738

15. succinyl-CoA:enzyme N6-(dihydrolipoyl)lysine S-succinyltransferase, irreversible (r0556ci)
   dihydrolipoamide + Succinyl-CoA → S-Succinyldihydrolipoamide + Coenzyme A  (cytoplasm)
   Genes: Nocardioides_massiliensis_GD13.RAST.CDS.2104

16. Fumarase (FUM), EC 4.2.1.2
   Fumarate + Water ⇌ L-malate  (cytoplasm)
   Genes: Nocardioides_massiliensis_GD13.RAST.CDS.4270 or Nocardioides_massiliensis_GD13.RAST.CDS.4273

Genes: Nocardioides_massiliensis_GD13.RAST.CDS.2104, Nocardioides_massiliensis_GD13.RAST.CDS.381, Nocardioides_massiliensis_GD13.RAST.CDS.2609, Nocardioides_massiliensis_GD13.RAST.CDS.565, Nocardioides_massiliensis_GD13.RAST.CDS.564, Nocardioides_massiliensis_GD13.RAST.CDS.4270, Nocardioides_massiliensis_GD13.RAST.CDS.4273, Nocardioides_massiliensis_GD13.RAST.CDS.1810, Nocardioides_massiliensis_GD13.RAST.CDS.4351, Nocardioides_massiliensis_GD13.RAST.CDS.2447, Nocardioides_massiliensis_GD13.RAST.CDS.3737, Nocardioides_massiliensis_GD13.RAST.CDS.3738, Nocardioides_massiliensis_GD13.RAST.CDS.3631, Nocardioides_massiliensis_GD13.RAST.CDS.3630